Gut microbiome atlas model msp_0181: Starch and sucrose metabolism
Organism: unclassified Marvinbryantia (metagenomic species pangenome msp_0181)
17 reactions.
The model file names no subsystems; reactions are grouped by the subsystem or pathway that their identifiers have in BiGG, VMH, KEGG or MetaCyc, so a group may be only a fragment of its pathway.

reaction | equation | compartment | EC | gene rule | PMID
beta-D-Glucoside glucohydrolase | H2O + CELB => 2 beta-D-Glucose | cytosol | 3.2.1.21 | - | -
1,4-beta-D-Glucan glucohydrolase | H2O + CELB => 2 D-Glucose | cytosol | 3.2.1.74, 3.2.1.21 | - | -
Cellobiose:orthophosphate alpha-D-glucosyltransferase | Phosphate + H+ + CELB <=> D-Glucose + Glucose-1-phosphate | cytosol | 2.4.1.20 | - | -
Maltose:orthophosphate 1-beta-D-glucosyltransferase | Phosphate + H+ + Maltose <=> D-Glucose + beta-D-Glucose 1-phosphate | cytosol | 2.4.1.8 | - | -
Amylomaltase (maltotriose) | Maltose + Amylotriose <=> D-Glucose + Maltotetraose | cytosol | 2.4.1.25 | - | -
Amylomaltase (maltotetraose) | Maltose + Maltotetraose <=> D-Glucose + Maltopentaose | cytosol | 2.4.1.25 | - | -
Amylomaltase (maltopentaose) | Maltose + Maltopentaose <=> D-Glucose + Maltohexaose | cytosol | 2.4.1.25 | - | -
beta-D-Glucose 1-phosphate 1,6-phosphomutase | beta-D-Glucose 1-phosphate <=> beta-D-Glucose 6-phosphate | cytosol | 5.4.2.6 | - | -
ATP:alpha-D-glucose-1-phosphate adenyltransferase | ATP + Glucose-1-phosphate <=> PPi + ADPglucose | cytosol | 2.7.7.27 | - | -
1,4-alpha-D-Glucan:orthophosphate alpha-D-glucosyltransferase | Phosphate + H+ + Starch <=> Glucose-1-phosphate + Amylose | cytosol | 2.4.1.1 | - | -
UDP-D-glucuronate carboxy-lyase | H+ + UDPglucuronate <=> CO2 + UDP-xylose | cytosol | 4.1.1.35 | - | -
UDPglucuronate 4-epimerase | UDPglucuronate <=> UDPgalacturonate | cytosol | 5.1.3.6 | - | -
Sucrose 6-phosphate fructohydrolase | H2O + 6-Phosphosucrose => D-glucose-6-phosphate + D-Fructose | cytosol | 3.2.1.26 | - | -
Cyclomaltodextrin dextrin-hydrolase (decyclizing) | H2O + Cyclomaltodextrin => Maltodextrin | cytosol | 3.2.1.54 | - | -
D-Glucoside glucohydrolase | H2O + D-Glucoside => D-Glucose + ROH | cytosol | 3.2.1.21 | - | -
1,4-alpha-D-Glucan maltohydrolase | Starch => 4 D-Glucose + Maltose | cytosol | 3.2.1.2 | - | -
alpha-D-Glucoside glucohydrolase | H2O + Maltose => 2 D-Glucose | cytosol | 3.2.1.20 | - | -